MapMan bin: RNA biosynthesis > RNA polymerase II-dependent transcription > transcription initiation > TFIIf basal transcription factor heterodimer > subunit alpha
Species: Erigeron canadensis
Database: MapMan bin assignment (PLAZA 5.0)
Identifier: 15.3.3.4.1
Parent bin: RNA biosynthesis > RNA polymerase II-dependent transcription > transcription initiation > TFIIf basal transcription factor heterodimer

Genes assigned to this bin (1):
- ECA233G3046
